Organism: Medicago truncatula
Source: MapMan bin assignment (PLAZA 5.0)

Genes assigned to this bin (4):
Medtr8g062430, Medtr7g107310, Medtr8g085610, Medtr5g037200

MapMan bin: Cell cycle organisation > cytokinesis > preprophase microtubule organization > TON1-TRM-PP2A (TTP) preprophase band formation complex > catalytic component PP2A-phosphatase
Identifier: 13.4.1.2.3
Parent bin: Cell cycle organisation > cytokinesis > preprophase microtubule organization > TON1-TRM-PP2A (TTP) preprophase band formation complex
